EMBL GEMs Arcobacter lanthieri AF1440: Pyrimidine metabolism
Organism: Arcobacter lanthieri AF1440
3 reactions and 3 genes.
The model file names no subsystems; reactions are grouped by the subsystem or pathway that their identifiers have in BiGG, VMH, KEGG or MetaCyc, so a group may be only a fragment of its pathway.

- DCMP + H+ + H2O <-> DUMP + Ammonium in the cytosol. DCMP deaminase (EC 3.5.4.12), encoded by ALANTH_RS00215 [WP_026807116_1].
- DUMP + H+ + 5,10-Methylenetetrahydrofolate + Nicotinamide adenine dinucleotide phosphate - reduced -> DTMP + Nicotinamide adenine dinucleotide phosphate + 5,6,7,8-Tetrahydrofolate in the cytosol. Thymidylate synthase (FAD dependent) (EC 2.1.1.148), encoded by ALANTH_RS11360 [WP_026802820_1].
- H+ + IDP + Phosphoenolpyruvate -> ITP + Pyruvate in the cytosol. Pyruvate kinase(5) (EC 2.7.1.40), encoded by pyk [WP_026807278_1].